# Phytohormones

Organism: Galdieria sulphuraria
Source: MapMan bin assignment (Mercator4 X4, Ensembl Plants 39)

Phytohormones > abscisic acid (3):
Gasu_10810, Gasu_12900, Gasu_62000

Phytohormones > auxin (1):
Gasu_31890

Phytohormones > brassinosteroid (3):
- Gasu_36870 (3-oxo-5-alpha-steroid 4-dehydrogenase 1)
- Gasu_09400 (heme binding protein)
- Gasu_33500 (uncharacterized protein)

Phytohormones > cytokinin (1):
Gasu_22340

Phytohormones > salicylic acid (1):
- Gasu_44330 (multidrug resistance protein, MOP family)

Identifier: 11
Child terms with annotated genes: Phytohormones > abscisic acid (3); Phytohormones > auxin (1); Phytohormones > brassinosteroid (3); Phytohormones > cytokinin (1); Phytohormones > salicylic acid (1)
